LPS lipid A biosynthesis in Thermomonas brevis

Class: Bacterial outer membrane biogenesis. Proteins placed by automatic annotation (unreviewed entries).

Member: glucosamine-1-phosphate N-acetyltransferase (EC 2.3.1.157); UDP-N-acetylglucosamine diphosphorylase (EC 2.7.7.23). Genes: glmU (H9L17_10245, A0A7G9QQG5)
  alpha-D-glucosamine 1-phosphate + acetyl-CoA = N-acetyl-alpha-D-glucosamine 1-phosphate + CoA + H(+) [RHEA:13725]
  N-acetyl-alpha-D-glucosamine 1-phosphate + UTP + H(+) = UDP-N-acetyl-alpha-D-glucosamine + diphosphate [RHEA:13509]
Member: UDP-3-O-(3-hydroxymyristoyl)glucosamine N-acyltransferase (EC 2.3.1.191). Genes: lpxD (H9L17_13045, A0A7G9QY03)
  a UDP-3-O-[(3R)-3-hydroxyacyl]-alpha-D-glucosamine + a (3R)-hydroxyacyl-[ACP] = a UDP-2-N,3-O-bis[(3R)-3-hydroxyacyl]-alpha-D-glucosamine + holo-[ACP] + H(+) [RHEA:53836]
Member: lipid-A-disaccharide synthase (EC 2.4.1.182). Genes: lpxB (H9L17_13030, A0A7G9QRX3)
  a lipid X + a UDP-2-N,3-O-bis[(3R)-3-hydroxyacyl]-alpha-D-glucosamine = a lipid A disaccharide + UDP + H(+) [RHEA:67828]
